Purine salvage in Chthonomonas calidirosea T49

Genome GCF_000427095.1 (Other_Bacteria); 3 of 5 orthologous groups present.

- XapA, Purine nucleoside phosphorylase (COG0005; EC 2.4.2.1): CCALI_RS02055 (WP_016481809.1, 246 aa), CCALI_RS03325 (WP_016482059.1, 273 aa)
  (1) a purine D-ribonucleoside + phosphate = a purine nucleobase + alpha-D-ribose 1-phosphate. (2) a purine 2'-deoxy-D-ribonucleoside + phosphate = a purine nucleobase + 2-deoxy-alpha-D-ribose 1-phosphate
- Apt, Adenine/guanine phosphoribosyltransferases (COG0503; EC 2.4.2.7): CCALI_RS03335 (WP_044949704.1, 175 aa)
  AMP + diphosphate = 5-phospho-alpha-D-ribose 1-diphosphate + adenine
- HptA, Hypoxanthine-guanine phosphoribosyltransferase (COG0634; EC 2.4.2.8): CCALI_RS02150 (WP_044948781.1, 187 aa)
  IMP + diphosphate = hypoxanthine + 5-phospho-alpha-D-ribose 1-diphosphate
Not found in this genome: DeoD (COG0813), Hpt1 (COG2236)
